L-phenylalanine biosynthesis in Polynucleobacter wuianus

Class: Amino-acid biosynthesis. Proteins placed by automatic annotation (unreviewed entries).

Sub-pathway: phenylpyruvate from prephenate
Step 1 of 1: prephenate dehydratase (EC 4.2.1.51); chorismate mutase (EC 5.4.99.5). Genes: A8O14_07770 (A0A191UGD4)
  prephenate + H(+) = 3-phenylpyruvate + CO2 + H2O [RHEA:21648]
  chorismate = prephenate [RHEA:13897]
